Organism: Zestomonas carbonaria. Proteins placed by automatic annotation (unreviewed entries).

Sub-pathway: glycine from L-serine
Step 1 of 1: glycine hydroxymethyltransferase (EC 2.1.2.1). Genes: glyA_2 (PSEWESI4_02914, A0A7U7EQ54), glyA_3 (PSEWESI4_04375, A0A7U7ES21), glyA_1 (PSEWESI4_01243, A0A7U7I883)
  (6R)-5,10-methylene-5,6,7,8-tetrahydrofolate + glycine + H2O = (6S)-5,6,7,8-tetrahydrofolate + L-serine [RHEA:15481]

Pathway: glycine biosynthesis (amino-acid biosynthesis) in Zestomonas carbonaria.
